LPS core biosynthesis in Legionella pneumophila subsp. pneumophila str. Philadelphia 1

Class: Bacterial outer membrane biogenesis. Proteins placed by automatic annotation (unreviewed entries).

Member: lipid IVA 3-deoxy-D-manno-octulosonic acid transferase (EC 2.4.99.12). Genes: kdtA (lpg2340, Q5ZT25)
  lipid IVA (E. coli) + CMP-3-deoxy-beta-D-manno-octulosonate = alpha-Kdo-(2->6)-lipid IVA (E. coli) + CMP + H(+) [RHEA:28066]
